Ribosome 50S subunit in Klebsiella pneumoniae sub pneumoniae MGH 78578 ATCC 700721

Genome GCF_000016305.1 (Gammaproteobacteria); 33 of 33 orthologous groups present.

- RplA, Ribosomal protein L1 (COG0081): KPN_RS23485 (WP_002884036.1, 234 aa)
- RplB, Ribosomal protein L2 (COG0090): KPN_RS20090 (WP_002919786.1, 273 aa)
- RplC, Ribosomal protein L3 (COG0087): KPN_RS20105 (WP_002919796.1, 209 aa)
- RplD, Ribosomal protein L4 (COG0088): KPN_RS20100 (WP_002919794.1, 201 aa)
- RplE, Ribosomal protein L5 (COG0094): KPN_RS20045 (WP_001096200.1, 179 aa)
- RplF, Ribosomal protein L6P/L9E (COG0097): KPN_RS20030 (WP_002919662.1, 177 aa)
- RplI, Ribosomal protein L9 (COG0359): KPN_RS24780 (WP_002886682.1, 149 aa)
- RplJ, Ribosomal protein L10 (COG0244): KPN_RS23490 (WP_001207203.1, 165 aa)
- RplK, Ribosomal protein L11 (COG0080): KPN_RS23480 (WP_002884034.1, 142 aa)
- RplL, Ribosomal protein L7/L12 (COG0222): KPN_RS23495 (WP_002884142.1, 121 aa)
- RplM, Ribosomal protein L13 (COG0102): KPN_RS19655 (WP_002918559.1, 142 aa)
- RplN, Ribosomal protein L14 (COG0093): KPN_RS20055 (WP_002919748.1, 123 aa)
- RplO, Ribosomal protein L15 (COG0200): KPN_RS20010 (WP_002919516.1, 144 aa)
- RplP, Ribosomal protein L16/L10AE (COG0197): KPN_RS20070 (WP_002919759.1, 136 aa)
- RplQ, Ribosomal protein L17 (COG0203): KPN_RS19980 (WP_002919206.1, 128 aa)
- RplR, Ribosomal protein L18 (COG0256): KPN_RS20025 (WP_000358960.1, 117 aa)
- RplS, Ribosomal protein L19 (COG0335): KPN_RS15715 (WP_002914145.1, 115 aa)
- RplT, Ribosomal protein L20 (COG0292): KPN_RS11730 (WP_000124850.1, 118 aa)
- RplU, Ribosomal protein L21 (COG0261): KPN_RS19480 (WP_002918379.1, 103 aa)
- RplV, Ribosomal protein L22 (COG0091): KPN_RS20080 (WP_002919773.1, 110 aa)
- RplW, Ribosomal protein L23 (COG0089): KPN_RS20095 (WP_000617546.1, 100 aa)
- RplX, Ribosomal protein L24 (COG0198): KPN_RS20050 (WP_000729185.1, 104 aa)
- RplY, Ribosomal protein L25 (general stress protein Ctc) (COG1825): KPN_RS14070 (WP_004189006.1, 94 aa)
- RpmA, Ribosomal protein L27 (COG0211): KPN_RS19475 (WP_002434222.1, 85 aa)
- RpmB, Ribosomal protein L28 (COG0227): KPN_RS21460 (WP_000091955.1, 78 aa)
- RpmC, Ribosomal protein L29 (COG0255): KPN_RS20065 (WP_002919754.1, 63 aa)
- RpmD, Ribosomal protein L30/L7E (COG1841): KPN_RS20015 (WP_001140434.1, 59 aa)
- RpmE, Ribosomal protein L31 (COG0254): KPN_RS02310 (WP_002892011.1, 87 aa), KPN_RS22810 (WP_002882922.1, 70 aa)
- RpmF, Ribosomal protein L32 (COG0333): KPN_RS05810 (WP_000290724.1, 57 aa)
- RpmG, Ribosomal protein L33 (COG0267): KPN_RS21455 (WP_002922510.1, 55 aa)
- RpmH, Ribosomal protein L34 (COG0230): KPN_RS22145 (WP_000831330.1, 46 aa)
- RpmI, Ribosomal protein L35 (COG0291): KPN_RS11735 (WP_001124225.1, 65 aa)
- RpmJ, Ribosomal protein L36 (COG0257): KPN_RS02315 (WP_002892018.1, 46 aa), KPN_RS29260 (WP_000868187.1, 38 aa)
